Dimethylallyl diphosphate biosynthesis in Marinobacter similis

Class: Isoprenoid biosynthesis. Proteins placed by automatic annotation (unreviewed entries).

Sub-pathway: dimethylallyl diphosphate from (2E)-4-hydroxy-3-methylbutenyl diphosphate
Step 1 of 1: 4-hydroxy-3-methylbut-2-enyl diphosphate reductase (EC 1.17.7.4). Genes: ispH (AU14_14110, W5YJR6)
  isopentenyl diphosphate + 2 oxidized [2Fe-2S]-[ferredoxin] + H2O = (2E)-4-hydroxy-3-methylbut-2-enyl diphosphate + 2 reduced [2Fe-2S]-[ferredoxin] + 2 H(+) [RHEA:24488]
  dimethylallyl diphosphate + 2 oxidized [2Fe-2S]-[ferredoxin] + H2O = (2E)-4-hydroxy-3-methylbut-2-enyl diphosphate + 2 reduced [2Fe-2S]-[ferredoxin] + 2 H(+) [RHEA:24825]
